Organism: Sphingobacterium alkalisoli. Proteins placed by automatic annotation (unreviewed entries).

Member: mannonate dehydratase (EC 4.2.1.8). Genes: uxuA (FAZ19_05405, A0A4U0H9Z7)
  D-mannonate = 2-dehydro-3-deoxy-D-gluconate + H2O [RHEA:20097]
Member: glucuronate isomerase (EC 5.3.1.12). Genes: uxaC (FAZ19_00290, A0A4V5LYT2)
  aldehydo-D-galacturonate = keto-D-tagaturonate [RHEA:27702]
  D-glucuronate = D-fructuronate [RHEA:13049]

Pathway: pentose and glucuronate interconversion (carbohydrate metabolism) in Sphingobacterium alkalisoli.
